Organism: Desulfobacula phenolica. Proteins placed by automatic annotation (unreviewed entries).

Sub-pathway: 7,8-dihydrofolate from 2-amino-4-hydroxy-6-hydroxymethyl-7,8-dihydropteridine diphosphate and 4-aminobenzoate
Step 1 of 2: dihydropteroate synthase (EC 2.5.1.15). Genes: SAMN04487931_109131 (A0A1H2ISB3)
  (7,8-dihydropterin-6-yl)methyl diphosphate + 4-aminobenzoate = 7,8-dihydropteroate + diphosphate [RHEA:19949]
Step 2 of 2: tetrahydrofolate synthase (EC 6.3.2.17); dihydrofolate synthase (EC 6.3.2.12). Genes: SAMN04487931_105158 (A0A1H2GEZ4)
  (6S)-5,6,7,8-tetrahydrofolyl-(gamma-L-Glu)(n) + L-glutamate + ATP = (6S)-5,6,7,8-tetrahydrofolyl-(gamma-L-Glu)(n+1) + ADP + phosphate + H(+) [RHEA:10580]
  7,8-dihydropteroate + L-glutamate + ATP = 7,8-dihydrofolate + ADP + phosphate + H(+) [RHEA:23584]
  10-formyltetrahydrofolyl-(gamma-L-Glu)(n) + L-glutamate + ATP = 10-formyltetrahydrofolyl-(gamma-L-Glu)(n+1) + ADP + phosphate + H(+) [RHEA:51904]
  (6R)-5,10-methylenetetrahydrofolyl-(gamma-L-Glu)(n) + L-glutamate + ATP = (6R)-5,10-methylenetetrahydrofolyl-(gamma-L-Glu)(n+1) + ADP + phosphate + H(+) [RHEA:51912]

Not placed at a step:
Other members. Genes: SAMN04487931_103126 (A0A1H2EHM6)

Pathway: tetrahydrofolate biosynthesis (cofactor biosynthesis) in Desulfobacula phenolica.
